Membrane Lipid Metabolism in Asanoa ishikariensis DSM 44718
Subsystem of EMBL GEMs Asanoa ishikariensis DSM 44718, a genome-scale metabolic model of Asanoa ishikariensis DSM 44718. It holds 51 reactions and 29 genes.
The model file names no subsystems; reactions are grouped by the subsystem or pathway that their identifiers have in BiGG, VMH, KEGG or MetaCyc, so a group may be only a fragment of its pathway.

- Butanoyl-CoA + FAD ⇌ Crotonoyl-CoA + FADH2 in the cytosol. Acyl-CoA dehydrogenase (butanoyl-CoA) (EC 1.3.99.3), encoded by WP_090797289.1 or WP_090798396.1 or WP_090798588.1 or WP_090798640.1 or WP_090799206.1 or WP_090800575.1 or WP_090804625.1.
- (S)-3-Hydroxybutanoyl-CoA ⇌ Crotonoyl-CoA + H2O in the cytosol. 3-hydroxyacyl-CoA dehydratase (3-hydroxybutanoyl-CoA) (EC 4.2.1.55), encoded by WP_090793076.1 or WP_090793823.1 or WP_090794879.1 or WP_090799209.1 or WP_090802264.1.
- FAD + Hexanoyl-CoA (n-C6:0CoA) ⇌ FADH2 + Trans-Hex-2-enoyl-CoA in the cytosol. Acyl-CoA dehydrogenase (hexanoyl-CoA) (EC 1.3.99.3), encoded by WP_090797289.1 or WP_090798396.1 or WP_090798588.1 or WP_090798640.1 or WP_090799206.1 or WP_090800575.1 or WP_090804625.1.
- (S)-3-Hydroxyhexanoyl-CoA ⇌ H2O + Trans-Hex-2-enoyl-CoA in the cytosol. 3-hydroxyacyl-CoA dehydratase (3-hydroxyhexanoyl-CoA) (EC 4.2.1.74), encoded by WP_090786433.1 or WP_090793076.1 or WP_090793823.1 or WP_090794879.1 or WP_090799209.1 or WP_090802264.1.
- FAD + Octanoyl-CoA (n-C8:0CoA) ⇌ FADH2 + Trans-Oct-2-enoyl-CoA in the cytosol. Acyl-CoA dehydrogenase (octanoyl-CoA) (EC 1.3.99.3), encoded by WP_090797289.1 or WP_090798396.1 or WP_090798588.1 or WP_090799206.1 or WP_090800575.1 or WP_090804625.1.
- (S)-3-Hydroxyoctanoyl-CoA ⇌ H2O + Trans-Oct-2-enoyl-CoA in the cytosol. 3-hydroxyacyl-CoA dehydratase (3-hydroxyoctanoyl-CoA) (EC 4.2.1.74), encoded by WP_090786433.1 or WP_090793076.1 or WP_090793823.1 or WP_090794879.1 or WP_090799209.1 or WP_090802264.1.
- Dodecanoyl-CoA (n-C12:0CoA) + FAD → Trans-Dodec-2-enoyl-CoA + FADH2 in the cytosol. Acyl-CoA dehydrogenase (dodecanoyl-CoA) (EC 1.3.99.3), encoded by WP_090797289.1 or WP_090798396.1 or WP_090798588.1 or WP_090799206.1 or WP_090800575.1 or WP_090804625.1.
- (S)-3-Hydroxydodecanoyl-CoA ⇌ Trans-Dodec-2-enoyl-CoA + H2O in the cytosol. 3-hydroxyacyl-CoA dehydratase (3-hydroxydodecanoyl-CoA) (EC 4.2.1.74), encoded by WP_090793076.1 or WP_090793823.1 or WP_090794879.1 or WP_090799209.1 or WP_090802264.1.
- FAD + Tetradecanoyl-CoA (n-C14:0CoA) ⇌ FADH2 + Trans-Tetradec-2-enoyl-CoA in the cytosol. Acyl-CoA dehydrogenase (tetradecanoyl-CoA) (EC 1.3.99.3), encoded by WP_090797289.1 or WP_090798396.1 or WP_090798588.1 or WP_090799206.1 or WP_090800575.1 or WP_090804625.1.
- Tetradecenoyl-CoA (n-C14:1CoA) ⇌ Trans-Tetradec-2-enoyl-CoA in the cytosol. 3-cis-2-trans-enoyl-CoA isomerase (EC 5.3.3.8), encoded by WP_090793076.1 or WP_090793823.1 or WP_090799209.1 or WP_090802264.1.
- (S)-3-Hydroxytetradecanoyl-CoA ⇌ H2O + Trans-Tetradec-2-enoyl-CoA in the cytosol. 3-hydroxyacyl-CoA dehydratase (3-hydroxytetradecanoyl-CoA) (EC 4.2.1.74), encoded by WP_090786433.1 or WP_090793076.1 or WP_090793823.1 or WP_090794879.1 or WP_090799209.1 or WP_090802264.1.
- FAD + Stearoyl-CoA (n-C18:0CoA) ⇌ FADH2 + Trans-Octadec-2-enoyl-CoA in the cytosol. Acyl-CoA dehydrogenase (octadecanoyl-CoA), encoded by WP_090797289.1 or WP_090798396.1 or WP_090798588.1 or WP_090799206.1 or WP_090800575.1 or WP_090804625.1.
- Octadecenoyl-CoA (n-C18:1CoA) ⇌ Trans-Octadec-2-enoyl-CoA in the cytosol. 3-cis-2-trans-enoyl-CoA isomerase (EC 5.3.3.8), encoded by WP_090793076.1 or WP_090793823.1 or WP_090799209.1 or WP_090802264.1.
- (S)-3-Hydroxyoctadecanoyl-CoA ⇌ H2O + Trans-Octadec-2-enoyl-CoA in the cytosol. 3-hydroxyacyl-CoA dehydratase (3-hydroxyoctadecanoyl-CoA) (EC 4.2.1.134), encoded by WP_090793076.1 or WP_090793823.1 or WP_090794879.1 or WP_090799209.1 or WP_090802264.1.
- Hexadecenoyl-CoA (n-C16:1CoA) ⇌ Trans-Hexadec-2-enoyl-CoA in the cytosol. 3-cis-2-trans-enoyl-CoA isomerase (EC 5.3.3.8), encoded by WP_090793076.1 or WP_090793823.1 or WP_090799209.1 or WP_090802264.1.
- FAD + Palmitoyl-CoA (n-C16:0CoA) ⇌ FADH2 + Trans-Hexadec-2-enoyl-CoA in the cytosol. Acyl-CoA dehydrogenase (hexadecanoyl-CoA) (EC 1.3.99.3), encoded by WP_090797289.1 or WP_090798396.1 or WP_090798588.1 or WP_090799206.1 or WP_090800575.1 or WP_090804625.1.
- (S)-3-Hydroxyhexadecanoyl-CoA ⇌ H2O + Trans-Hexadec-2-enoyl-CoA in the cytosol. 3-hydroxyacyl-CoA dehydratase (3-hydroxyhexadecanoyl-CoA) (EC 4.2.1.74), encoded by WP_090786433.1 or WP_090793076.1 or WP_090793823.1 or WP_090794879.1 or WP_090799209.1 or WP_090802264.1.
- 2 Acetyl-CoA ⇌ Acetoacetyl-CoA + CoA in the cytosol. Acetyl-CoA C-acetyltransferase (EC 2.3.1.9), encoded by WP_090786341.1 or WP_090788096.1 or WP_090788282.1 or WP_090793750.1 or WP_090794883.1 or WP_090798414.1.
- Acetoacetyl-CoA + H+ + NADH ⇌ (S)-3-Hydroxybutanoyl-CoA + NAD+ in the cytosol. 3-hydroxyacyl-CoA dehydrogenase (acetoacetyl-CoA) (EC 1.1.1.35), encoded by WP_090793553.1 or WP_090793611.1 or WP_090794879.1.
- (S)-3-Hydroxybutanoyl-CoA + NAD+ → Acetoacetyl-CoA + H+ + NADH in the cytosol. 3-hydroxyacyl-CoA dehydrogenase (acetoacetyl-CoA) (EC 1.1.1.35), encoded by WP_090794879.1 or WP_090800314.1 or WP_090802264.1.
- Acetoacetyl-CoA + CoA → 2 Acetyl-CoA in the cytosol. 3-ketoacyl-CoA thiolase (EC 2.3.1.9), encoded by WP_090786175.1 or WP_090786341.1 or WP_090794883.1.
- Acetyl-CoA + Butanoyl-CoA ⇌ 3-Oxohexanoyl-CoA + CoA in the cytosol. Acetyl-CoA C-acyltransferase (butanoyl-CoA) (r) (EC 2.3.1.9), encoded by WP_090786341.1 or WP_090788096.1 or WP_090788282.1 or WP_090794883.1 or WP_090802745.1.
- 3-Oxohexanoyl-CoA + H+ + NADH ⇌ (S)-3-Hydroxyhexanoyl-CoA + NAD+ in the cytosol. 3-hydroxyacyl-CoA dehydrogenase (3-oxohexanoyl-CoA) (EC 1.1.1.35), encoded by WP_090793553.1 or WP_090793611.1 or WP_090794879.1.
- (S)-3-Hydroxyhexanoyl-CoA + NAD+ → 3-Oxohexanoyl-CoA + H+ + NADH in the cytosol. 3-hydroxyacyl-CoA dehydrogenase (3-oxohexanoyl-CoA) (EC 1.1.1.35), encoded by WP_090794879.1 or WP_090800314.1 or WP_090802264.1.
- Acetyl-CoA + Hexanoyl-CoA (n-C6:0CoA) ⇌ 3-Oxooctanoyl-CoA + CoA in the cytosol. Acetyl-CoA C-acyltransferase (hexanoyl-CoA) (r) (EC 2.3.1.9), encoded by WP_090786341.1 or WP_090788096.1 or WP_090788282.1 or WP_090794883.1 or WP_090802745.1.
- 3-Oxooctanoyl-CoA + H+ + NADH ⇌ (S)-3-Hydroxyoctanoyl-CoA + NAD+ in the cytosol. 3-hydroxyacyl-CoA dehydrogenase (3-oxooctanoyl-CoA) (EC 1.1.1.35), encoded by WP_090793553.1 or WP_090793611.1 or WP_090794879.1.
- (S)-3-Hydroxyoctanoyl-CoA + NAD+ → 3-Oxooctanoyl-CoA + H+ + NADH in the cytosol. 3-hydroxyacyl-CoA dehydrogenase (3-oxooctanoyl-CoA) (EC 1.1.1.35), encoded by WP_090794879.1 or WP_090800314.1 or WP_090802264.1.
- Acetyl-CoA + Octanoyl-CoA (n-C8:0CoA) ⇌ 3-Oxodecanoyl-CoA + CoA in the cytosol. Acetyl-CoA C-acyltransferase (octanoyl-CoA) (r) (EC 2.3.1.9), encoded by WP_090786341.1 or WP_090788096.1 or WP_090788282.1 or WP_090794883.1 or WP_090802745.1.
- 3-Oxodecanoyl-CoA + H+ + NADH ⇌ (S)-3-Hydroxydecanoyl-CoA + NAD+ in the cytosol. 3-hydroxyacyl-CoA dehydrogenase (3-oxodecanoyl-CoA) (EC 1.1.1.35), encoded by WP_090793553.1 or WP_090793611.1 or WP_090794879.1.
- (S)-3-Hydroxydecanoyl-CoA ⇌ Trans-Dec-2-enoyl-CoA + H2O in the cytosol. 3-hydroxyacyl-CoA dehydratase (3-hydroxydecanoyl-CoA) (EC 4.2.1.74), encoded by WP_090786433.1 or WP_090793076.1 or WP_090793823.1 or WP_090794879.1 or WP_090799209.1 or WP_090802264.1.
- Decanoyl-CoA (n-C10:0CoA) + FAD ⇌ Trans-Dec-2-enoyl-CoA + FADH2 in the cytosol. Acyl-CoA dehydrogenase (decanoyl-CoA) (EC 1.3.99.3), encoded by WP_090797289.1 or WP_090798396.1 or WP_090798588.1 or WP_090799206.1 or WP_090800575.1 or WP_090804625.1.
- (S)-3-Hydroxydecanoyl-CoA + NAD+ → 3-Oxodecanoyl-CoA + H+ + NADH in the cytosol. 3-hydroxyacyl-CoA dehydrogenase (3-oxodecanoyl-CoA) (EC 1.1.1.35), encoded by WP_090794879.1 or WP_090800314.1 or WP_090802264.1.
- Acetyl-CoA + Dodecanoyl-CoA (n-C12:0CoA) ⇌ 3-Oxotetradecanoyl-CoA + CoA in the cytosol. Acetyl-CoA C-acyltransferase (dodecanoyl-CoA) (r) (EC 2.3.1.9), encoded by WP_090786341.1 or WP_090788096.1 or WP_090788282.1 or WP_090794883.1.
- 3-Oxotetradecanoyl-CoA + H+ + NADH ⇌ (S)-3-Hydroxytetradecanoyl-CoA + NAD+ in the cytosol. 3-hydroxyacyl-CoA dehydrogenase (3-oxotetradecanoyl-CoA) (EC 1.1.1.35), encoded by WP_090793553.1 or WP_090793611.1 or WP_090794879.1.
- (S)-3-Hydroxytetradecanoyl-CoA + NAD+ → 3-Oxotetradecanoyl-CoA + H+ + NADH in the cytosol. 3-hydroxyacyl-CoA dehydrogenase (3-oxotetradecanoyl-CoA) (EC 1.1.1.35), encoded by WP_090794879.1 or WP_090800314.1 or WP_090802264.1.
- Acetyl-CoA + Tetradecanoyl-CoA (n-C14:0CoA) ⇌ 3-Oxohexadecanoyl-CoA + CoA in the cytosol. Acetyl-CoA C-acyltransferase (tetradecanoyl-CoA) (r) (EC 2.3.1.9), encoded by WP_090786341.1 or WP_090788096.1 or WP_090788282.1 or WP_090794883.1 or WP_090802745.1.
- 3-Oxohexadecanoyl-CoA + H+ + NADH ⇌ (S)-3-Hydroxyhexadecanoyl-CoA + NAD+ in the cytosol. 3-hydroxyacyl-CoA dehydrogenase (3-oxohexadecanoyl-CoA) (EC 1.1.1.35), encoded by WP_090793553.1 or WP_090793611.1 or WP_090794879.1.
- (S)-3-Hydroxyhexadecanoyl-CoA + NAD+ → 3-Oxohexadecanoyl-CoA + H+ + NADH in the cytosol. 3-hydroxyacyl-CoA dehydrogenase (3-oxohexadecanoyl-CoA) (EC 1.1.1.35), encoded by WP_090794879.1 or WP_090800314.1 or WP_090802264.1.
- 3-Oxooctadecanoyl-CoA + CoA ⇌ Acetyl-CoA + Palmitoyl-CoA (n-C16:0CoA) in the cytosol. Acetyl-CoA acyltransferase (hexadecanoyl-CoA), (r), encoded by WP_090786175.1 or WP_090786341.1 or WP_090788282.1 or WP_090794883.1.
- Acetyl-CoA + ATP + Bicarbonate → ADP + H+ + Malonyl-CoA + Phosphate in the cytosol. Acetyl-CoA carboxylase (EC 6.4.1.2), no gene assigned.
- Acyl carrier protein + Malonyl-CoA ⇌ CoA + Malonyl-[acyl-carrier protein] in the cytosol. Malonyl-CoA-ACP transacylase (EC 2.3.1.86), encoded by WP_090790040.1.
- Acetyl-ACP + H+ + Malonyl-[acyl-carrier protein] → Acyl carrier protein + Acetoacetyl-ACP + CO2 in the cytosol. Beta-ketoacyl-ACP synthase (EC 2.3.1.86), encoded by WP_090790036.1 or WP_090798172.1 or WP_090801855.1.
- Acyl carrier protein + Acetyl-CoA ⇌ Acetyl-ACP + CoA in the cytosol. Acetyl-CoA ACP transacylase (EC 2.3.1.86), encoded by WP_090801855.1.
- Acetyl-CoA + H+ + Malonyl-[acyl-carrier protein] → Acetoacetyl-ACP + CO2 + CoA in the cytosol. Beta-ketoacyl-ACP synthase (2) (EC 2.3.1.180), encoded by WP_090801855.1.
- Dodecanoyl-ACP (n-C12:0ACP) + 2 H+ + Malonyl-[acyl-carrier protein] + NADPH → (R)-3-Hydroxytetradecanoyl-[acyl-carrier protein] + Acyl carrier protein + CO2 + NADP+ in the cytosol. 3-hydroxy-myristoyl-ACP synthesis, encoded by WP_090798416.1 and WP_090801855.1.
- H+ + Malonyl-[acyl-carrier protein] → Acetyl-ACP + CO2 in the cytosol. Malonyl-ACP decarboxylase (EC 4.1.1.87), encoded by WP_090790036.1 or WP_090801855.1.
- 3-Oxododecanoyl-CoA + CoA → Acetyl-CoA + Decanoyl-CoA (n-C10:0CoA) in the cytosol. Acetyl-CoA C-acyltransferase (decanoyl-CoA) (r) (EC 2.3.1.9), encoded by WP_090786341.1 or WP_090788096.1 or WP_090788282.1 or WP_090794883.1.
- 3-Oxododecanoyl-CoA + H+ + NADH ⇌ (S)-3-Hydroxydodecanoyl-CoA + NAD+ in the cytosol. 3-hydroxyacyl-CoA dehydrogenase (3-oxododecanoyl-CoA) (EC 1.1.1.35), encoded by WP_090793553.1 or WP_090793611.1 or WP_090794879.1.
- (S)-3-Hydroxydodecanoyl-CoA + NAD+ → 3-Oxododecanoyl-CoA + H+ + NADH in the cytosol. 3-hydroxyacyl-CoA dehydrogenase (3-oxododecanoyl-CoA) (EC 1.1.1.35), encoded by WP_090794879.1 or WP_090800314.1 or WP_090802264.1.
- 3-Oxooctadecanoyl-CoA + H+ + NADH ⇌ (S)-3-Hydroxyoctadecanoyl-CoA + NAD+ in the cytosol. 3-hydroxyacyl-CoA dehydrogenase (3-oxooctadecanoyl-CoA), peroxisomal (EC 1.1.1.35), encoded by WP_090793553.1 or WP_090793611.1 or WP_090794879.1.
- (S)-3-Hydroxyoctadecanoyl-CoA + NAD+ → 3-Oxooctadecanoyl-CoA + H+ + NADH in the cytosol. 3-hydroxyacyl-CoA dehydrogenase (3-oxooctadecanoyl-CoA) (EC 1.1.1.35), encoded by WP_090794879.1 or WP_090802264.1.

Genes: WP_090786341.1, WP_090788096.1, WP_090788282.1, WP_090793750.1, WP_090794883.1, WP_090798414.1, WP_090802745.1, WP_090786175.1, WP_090797289.1, WP_090798396.1, WP_090798588.1, WP_090798640.1, WP_090799206.1, WP_090800575.1, WP_090804625.1, WP_090801855.1, WP_090793076.1, WP_090793823.1, WP_090799209.1, WP_090802264.1, WP_090794879.1, WP_090786433.1, WP_090793553.1, WP_090793611.1, WP_090800314.1, WP_090790036.1, WP_090798172.1, WP_090798416.1, WP_090790040.1